Phosphatidylglycerol biosynthesis in Limnobaculum zhutongyuii

Class: Phospholipid metabolism. Proteins placed by automatic annotation (unreviewed entries).

Sub-pathway: phosphatidylglycerol from CDP-diacylglycerol
Step 2 of 2: phosphatidylglycerophosphatase (EC 3.1.3.27). Genes: EKN56_14565 (A0A411WMY6)
  a 1,2-diacyl-sn-glycero-3-phospho-(1'-sn-glycero-3'-phosphate) + H2O = a 1,2-diacyl-sn-glycero-3-phospho-(1'-sn-glycerol) + phosphate [RHEA:33751]
